L-proline degradation into L-glutamate in Paenibacillus herberti

Class: Amino-acid degradation. Proteins placed by automatic annotation (unreviewed entries).

Sub-pathway: L-glutamate from L-proline
Step 1 of 2: proline dehydrogenase (EC 1.5.5.2). Genes: CGZ75_15355 (A0A229NWU2)
  L-proline + a quinone = (S)-1-pyrroline-5-carboxylate + a quinol + H(+) [RHEA:23784]
